Organism: Zea mays. Proteins placed by automatic annotation (unreviewed entries).

Sub-pathway: D-glyceraldehyde 3-phosphate and glycerone phosphate from D-glucose
Step 1 of 4: hexokinase (EC 2.7.1.1). Genes: LOC542510 (A0A1D6FU28), LOC100279587 (A0A1D6NDK1), LOC100283735 (A0A804PYC9)
  D-fructose + ATP = D-fructose 6-phosphate + ADP + H(+) [RHEA:16125]
Step 1 of 4: hexokinase (EC 2.7.1.1); glucokinase (EC 2.7.1.2). Genes: B3GQB5, B4FB85, B6TL75, B6U2X9, B6U4K6, B6UBW9, B6UER0, B7ZYX4, C0HF79, C0P8K7, C0PIU9, LOC542510 (K7VX77), LOC103636300 (K7W1K3), Q8L5G8, Zm00001eb293670 (A0A1D6MAK9), LOC103650768 (A0A1D6N1P8), LOC103651223 (A0A1D6NCX2), LOC100192075 (A0A804MYK1), LOC100283735 (A0A804PXF7)
  D-glucose + ATP = D-glucose 6-phosphate + ADP + H(+) [RHEA:17825]
  a D-hexose + ATP = a D-hexose 6-phosphate + ADP + H(+) [RHEA:22740]
  D-fructose + ATP = D-fructose 6-phosphate + ADP + H(+) [RHEA:16125]
Step 2 of 4: glucose-6-phosphate isomerase (EC 5.3.1.9). Genes: pgi (B4FQC6), LOC100382805 (C0PAU7), LOC100281592 (A0A1D6I644)
  alpha-D-glucose 6-phosphate = beta-D-fructose 6-phosphate [RHEA:11816]
Step 3 of 4: diphosphate--fructose-6-phosphate 1-phosphotransferase (EC 2.7.1.90). Genes: A7XFT7, PFP-ALPHA (B4FAE6), PFP-BETA (B4FQM2), PFPalpha retrogene (H7BRM0), LOC100193340 (A0A1D6HI58), LOC100280449 (A0A1D6Q8J7), Zm00001eb043000 (A0A804LX88)
  beta-D-fructose 6-phosphate + diphosphate = beta-D-fructose 1,6-bisphosphate + phosphate + H(+) [RHEA:13613]
Step 3 of 4: 6-phosphofructokinase (EC 2.7.1.11). Genes: PFK (B4FAW1), B4FBH7, B6SKL0, LOC100192478 (K7VQP8), LOC103647427 (A0A096S3M8), LOC103629493 (A0A1D6LL73), LOC103630144 (A0A1D6M1R0), LOC103630633 (A0A1D6MAI0), LOC100279231 (A0A804LWA4)
  beta-D-fructose 6-phosphate + ATP = beta-D-fructose 1,6-bisphosphate + ADP + H(+) [RHEA:16109]
Step 4 of 4: fructose-bisphosphate aldolase (EC 4.1.2.13). Genes: B4FAL9, B4FR47, B4FRM3, B4FTI5, B4FV58, B4FWP0, B4G1J6, B6SI53, B6SSU6, B6T7D4, B6TI65, B6UDN1, B6UE86, C0PD30, LOC100502020 (K7UY19), Zm00001eb085480 (A0A1D6ECR7), Zm00001eb010390 (A0A1D6JVQ3), Zm00001eb126080 (A0A1D6MN18), LOC542261 (A0A804N936), Zm00001eb171950 (A0A804NMP5), Zm00001eb188850 (A0A804NV87), LOC100273196 (A0A804RCY8)
  beta-D-fructose 1,6-bisphosphate = D-glyceraldehyde 3-phosphate + dihydroxyacetone phosphate [RHEA:14729]

Sub-pathway: pyruvate from D-glyceraldehyde 3-phosphate
Step 3 of 5: phosphoglycerate mutase (2,3-diphosphoglycerate-dependent) (EC 5.4.2.11); phosphoglycerate mutase (2,3-diphosphoglycerate-independent) (EC 5.4.2.12). Genes: B6TGG2, B8A306, C0HHU2, LOC103634611 (A0A1D6K1T6), Zm00001eb123700 (A0A804MZR1), LOC100381658 (A0A804NBQ9), LOC542578 (A0A804QVJ8), Zm00001eb281930 (A0A804UB98)
  (2R)-2-phosphoglycerate = (2R)-3-phosphoglycerate [RHEA:15901]
Step 5 of 5: pyruvate kinase (EC 2.7.1.40). Genes: B4F8J8, B4F9G8, B4FEC3, B4FRW5, B4FS78, B4FYH2, B6T574, B6TBN6, B6TII5, B6TK43, B6TMX0, B7ZXH0, B8A0X1, B8A3S4, C0PGB5, C0PGG5, C4J2M5, Zm00001eb406450 (K7TM64), Zm00001eb390590 (K7VGL4), Q6IUP7, Zm00001eb066190 (A0A1D6DTB6), LOC100272951 (A0A1D6KYV1), LOC103644177 (A0A1D6L7N7), LOC100273990 (A0A804LNM3), LOC606466 (A0A804NFT5), LOC100191365 (A0A804NKZ8), LOC100283899 (A0A804RJY8)
  pyruvate + ATP = phosphoenolpyruvate + ADP + H(+) [RHEA:18157]

Not placed at a step:
Other members. Genes: B4FI65, B4G191, PFP-ALPHA (B6SGB6), B6T3P9, B6TGL7, B8A0W7, C0HGV5, C0PFH9, C4JAF8, Zm00001eb377870 (K7V794), LOC100502326 (K7VN61), LOC100193340 (A0A096S0J0), LOC100283280 (A0A1D6EPE4), Zm00001eb270050 (A0A1D6LKN5), LOC100273990 (A0A804LNM4), LOC542316 (A0A804LPT1), LOC100279231 (A0A804LWA2), LOC100280694 (A0A804LZU5), LOC100272951 (A0A804M1I7), Zm00001eb066190 (A0A804M882), LOC100281585 (A0A804MYI8), LOC100192075 (A0A804MYK0), LOC542177 (A0A804N256), LOC542261 (A0A804N937), LOC100381658 (A0A804NBR0), LOC100279587 (A0A804NE54), LOC606466 (A0A804NFT6), LOC100191365 (A0A804NKZ7), LOC100280449 (A0A804NV99), LOC100191614 (A0A804NYY5), LOC100272845 (A0A804P110), LOC100283735 (A0A804PZR2), LOC100285932 (A0A804Q1C5), LOC103632535 (A0A804Q816), LOC100193244 (A0A804Q880), LOC100274470 (A0A804Q9V5), LOC100281592 (A0A804QB29), LOC542510 (A0A804QNS6), PFK (A0A804QQS8), LOC100272913 (A0A804QZ98), LOC100282190 (A0A804R0C5), LOC100274515 (A0A804R564), LOC100273196 (A0A804R9D6), LOC103641594 (A0A804RII8), LOC100191982 (A0A804RM20), LOC100382182 (A0A804UB46), LOC542578 (A0A804UI82), pgi (A0ACM8QJ22)

Pathway: glycolysis (carbohydrate degradation) in Zea mays.
